lipid IVA biosynthesis

Organism: Amborella trichopoda
Source: AmborellaCyc enzyme list, placed on PMN pathways by enzyme name (computationally predicted pathway/genome database)

Identifier: NAGLIPASYN-PWY
Synonyms: lipid-A-precursor biosynthesis (E. coli)
Pathway class: Lipid IVA Biosynthesis
Linked pathways: UDP-N-acetyl-α-D-glucosamine -> UDP-N-acetyl-D-glucosamine biosynthesis I; lipid IVA (E. coli) -> Kdo transfer to lipid IVA I; a (3R)-3-hydroxytetradecanoyl-[acp] -> palmitate biosynthesis II (bacteria and plants)
Evidence in the reference record: experimental

Summary (from the reference record of this pathway):
Lipid A is a major cell envelop component of Gram-negative bacteria. There is no evidence of existence of lipid A in plants. However many gene homologous of the pathway have been identified from the Arabidopsis genome. It suggests that plants may use a similar pathway in synthesizing structural-similar compounds.

Reactions in order:
1. UDP-N-acetyl-α-D-glucosamine + a (3R)-3-hydroxytetradecanoyl-[acp] => UDP-3-O-[(3R)-3-hydroxymyristoyl]-N-acetyl-α-D-glucosamine + a soluble [acyl-carrier protein] (EC 2.3.1.129; UDPNACETYLGLUCOSAMACYLTRANS-RXN)
   enzyme: UDP-N-acetylglucosamine acyltransferase, encoded by V1.0_SCAFFOLD00056.206
2. UDP-3-O-[(3R)-3-hydroxymyristoyl]-N-acetyl-α-D-glucosamine + H2O => UDP-3-O-[(3R)-3-hydroxymyristoyl]-α-D-glucosamine + acetate (EC 3.5.1.108; UDPACYLGLCNACDEACETYL-RXN)
   enzyme: UDP-3-O-acyl-N-acetylglucosamine deacetylase, encoded by V1.0_SCAFFOLD00060.73
3. a (3R)-3-hydroxytetradecanoyl-[acp] + UDP-3-O-[(3R)-3-hydroxymyristoyl]-α-D-glucosamine => UDP-2-N,3-O-bis[(3R)-3-hydroxytetradecanoyl]-α-D-glucosamine + a soluble [acyl-carrier protein] + H+ (EC 2.3.1.191; UDPHYDROXYMYRGLUCOSAMNACETYLTRANS-RXN)
   enzyme: UDP-3-O-(3-hydroxymyristoyl)glucosamine N-acyltransferase, encoded by V1.0_SCAFFOLD00029.447
4. H2O + UDP-2-N,3-O-bis[(3R)-3-hydroxytetradecanoyl]-α-D-glucosamine => 2 H+ + lipid X (E. coli) + UMP (EC 3.6.1.54; LIPIDXSYNTHESIS-RXN)
   no enzyme is linked to this step in the database
5. lipid X (E. coli) + UDP-2-N,3-O-bis[(3R)-3-hydroxytetradecanoyl]-α-D-glucosamine => lipid A disaccharide (E. coli) + UDP + H+ (EC 2.4.1.182; LIPIDADISACCHARIDESYNTH-RXN)
   enzyme: lipid A disaccharide synthase, encoded by V1.0_SCAFFOLD00074.80, V1.0_SCAFFOLD00074.77
6. lipid A disaccharide (E. coli) + ATP => lipid IVA (E. coli) + ADP + H+ (EC 2.7.1.130; TETRAACYLDISACC4KIN-RXN)
   enzyme: tetraacyldisaccharide 4'-kinase, encoded by V1.0_SCAFFOLD00037.101

Genes (6): V1.0_SCAFFOLD00056.206, V1.0_SCAFFOLD00060.73, V1.0_SCAFFOLD00029.447, V1.0_SCAFFOLD00074.80, V1.0_SCAFFOLD00074.77, V1.0_SCAFFOLD00037.101
